A KEGG organism pathway
Organism: Streptomyces flavusporus (Prokaryotes > Bacteria > Actinomycetota > Streptomyces)
Genes are placed on KEGG's reference pathway by orthology. The organism may not use every step.
Only part of this genome's gene assignments is listed here.

Reaction sequence 1 (genes listed for only part of it):
(1) GTP => Formamidopyrimidine nucleoside triphosphate. GTP + H2O <=> Formamidopyrimidine nucleoside triphosphate (R00428, EC 3.5.4.16). Catalysed by GTP cyclohydrolase IA: folE (ACKTSN_20885).
(2) Formamidopyrimidine nucleoside triphosphate => 2,5-Diaminopyrimidine nucleoside triphosphate. Formamidopyrimidine nucleoside triphosphate + H2O <=> 2,5-Diaminopyrimidine nucleoside triphosphate + Formate (R05046, EC 3.5.4.16). Catalysed by GTP cyclohydrolase IA: folE.
(3) 2,5-Diaminopyrimidine nucleoside triphosphate <=> 2,5-Diamino-6-(5'-triphosphoryl-3',4'-trihydroxy-2'-oxopentyl)-amino-4-oxopyrimidine (R05048, EC 3.5.4.16). Catalysed by GTP cyclohydrolase IA: folE.
(4) 2,5-Diamino-6-(5'-triphosphoryl-3',4'-trihydroxy-2'-oxopentyl)-amino-4-oxopyrimidine => 7,8-Dihydroneopterin 3'-triphosphate. 7,8-Dihydroneopterin 3'-triphosphate + H2O <=> 2,5-Diamino-6-(5'-triphosphoryl-3',4'-trihydroxy-2'-oxopentyl)-amino-4-oxopyrimidine (R04639, EC 3.5.4.16). Catalysed by GTP cyclohydrolase IA: folE.
(5) 7,8-Dihydroneopterin 3'-triphosphate => Dihydroneopterin phosphate. Reaction R04638.
(6) Dihydroneopterin phosphate => 7,8-Dihydroneopterin. Reaction R04621.
Alternative to steps 5-6: 7,8-Dihydroneopterin 3'-triphosphate => 7,8-Dihydroneopterin. 7,8-Dihydroneopterin 3'-triphosphate + 3 H2O <=> 7,8-Dihydroneopterin + 3 Orthophosphate (R04620, EC 3.1.3.1). Catalysed by alkaline phosphatase D: ACKTSN_34135.
(7) 7,8-Dihydroneopterin => 6-(Hydroxymethyl)-7,8-dihydropterin. 7,8-Dihydroneopterin <=> Glycolaldehyde + 6-(Hydroxymethyl)-7,8-dihydropterin (R03504, EC 4.1.2.25). Catalysed by 7,8-dihydroneopterin aldolase/epimerase/oxygenase: folB (ACKTSN_20870).
(8) 6-(Hydroxymethyl)-7,8-dihydropterin => 6-Hydroxymethyl-7,8-dihydropterin diphosphate. ATP + 6-(Hydroxymethyl)-7,8-dihydropterin <=> AMP + 6-Hydroxymethyl-7,8-dihydropterin diphosphate (R03503, EC 2.7.6.3). Catalysed by 2-amino-4-hydroxy-6-hydroxymethyldihydropteridine diphosphokinase: folK (ACKTSN_20875).
(9) From the product of step 7: 6-(Hydroxymethyl)-7,8-dihydropterin => Dihydropteroate. 6-(Hydroxymethyl)-7,8-dihydropterin + 4-Aminobenzoate <=> Dihydropteroate + H2O (R03066, EC 2.5.1.15). Catalysed by dihydropteroate synthase: folP (ACKTSN_20860).
(10) From the product of step 8: 6-Hydroxymethyl-7,8-dihydropterin diphosphate => Dihydropteroate. 6-Hydroxymethyl-7,8-dihydropterin diphosphate + 4-Aminobenzoate <=> Diphosphate + Dihydropteroate (R03067, EC 2.5.1.15). Catalysed by dihydropteroate synthase: folP.
(11) Dihydropteroate => Dihydrofolate. Reaction R02237.
(12) Dihydrofolate <=> Tetrahydrofolate. Reaction R00936 or R00939.

Further reactions:
GTP => 2,5-Diamino-6-(5-phospho-D-ribosylamino)pyrimidin-4(3H)-one. GTP + 4 H2O <=> Formate + 2,5-Diamino-6-(5-phospho-D-ribosylamino)pyrimidin-4(3H)-one + 2 Orthophosphate (R00425, EC 3.5.4.25). Catalysed by GTP cyclohydrolase II: ribA (ACKTSN_07300), ribA (ACKTSN_24705).
(8S)-3',8-Cyclo-7,8-dihydroguanosine 5'-triphosphate => Precursor Z. (8S)-3',8-Cyclo-7,8-dihydroguanosine 5'-triphosphate + H2O <=> Precursor Z + Diphosphate (R11372, EC 4.6.1.17). Catalysed by cyclic pyranopterin monophosphate synthase: moaC (ACKTSN_27325).
7,8-Dihydroneopterin => 7,8-Dihydroxanthopterin. 7,8-Dihydroneopterin + Oxygen <=> 7,8-Dihydroxanthopterin + Formate + Glycolaldehyde (R11037, EC 1.13.11.81). Catalysed by 7,8-dihydroneopterin aldolase/epimerase/oxygenase: folB.
7,8-Dihydroneopterin <=> 7,8-Dihydromonapterin (R11073, EC 5.1.99.8). Catalysed by 7,8-dihydroneopterin aldolase/epimerase/oxygenase: folB.

The pathway described above: Folate biosynthesis - Streptomyces flavusporus
KEGG pathway sflu00790
Class: Metabolism > Metabolism of cofactors and vitamins
